# Fructose and mannose metabolism - Dickeya solani IPO 2222
KEGG pathway dso00051
Organism: Dickeya solani IPO 2222 (Prokaryotes > Bacteria > Enterobacteria > Dickeya)
Genes are placed on KEGG's reference pathway by orthology. The organism may not use every step.
Class: Metabolism > Carbohydrate metabolism

GDP-Man biosynthesis, Fru-6P => GDP-Man (module M01000, complete in this genome):
1) D-Fructose 6-phosphate <=> D-Mannose 6-phosphate. D-Mannose 6-phosphate <=> D-Fructose 6-phosphate (R00772, EC 5.3.1.8). Catalysed by mannose-6-phosphate isomerase: A4U42_19570.
2) D-Mannose 6-phosphate <=> D-Mannose 1-phosphate (R01818, EC 5.4.2.8). Catalysed by phosphomannomutase: A4U42_06120, A4U42_15690.
3) D-Mannose 1-phosphate => GDP-mannose. GTP + D-Mannose 1-phosphate <=> Diphosphate + GDP-mannose (R00885, EC 2.7.7.13). Catalysed by mannose-1-phosphate guanylyltransferase: cpsB (A4U42_06115), cpsB (A4U42_15685).

GDP-L-Fuc biosynthesis, GDP-Man => GDP-L-Fuc (module M01016, complete in this genome):
1) GDP-mannose => GDP-4-dehydro-6-deoxy-D-mannose. GDP-mannose <=> GDP-4-dehydro-6-deoxy-D-mannose + H2O (R00888, EC 4.2.1.47). Catalysed by GDPmannose 4,6-dehydratase: A4U42_06125.
2) GDP-4-dehydro-6-deoxy-D-mannose => GDP-L-fucose. GDP-L-fucose + NADP+ <=> GDP-4-dehydro-6-deoxy-D-mannose + NADPH + H+ (R05692, EC 1.1.1.271). Catalysed by GDP-L-fucose synthase: A4U42_06140.

Further reactions:
- D-Fructose => D-Fructose 6-phosphate. ATP + D-Fructose <=> ADP + D-Fructose 6-phosphate (R00760, EC 2.7.1.4). Catalysed by fructokinase: A4U42_10970, A4U42_14310.
- D-Fructose 6-phosphate => D-Fructose 1,6-bisphosphate. ATP + D-Fructose 6-phosphate <=> ADP + D-Fructose 1,6-bisphosphate (R00756, EC 2.7.1.11). Catalysed by 6-phosphofructokinase 1: A4U42_07960.
- D-Fructose 1,6-bisphosphate => D-Fructose 6-phosphate. D-Fructose 1,6-bisphosphate + H2O <=> D-Fructose 6-phosphate + Orthophosphate (R00762, EC 3.1.3.11). Catalysed by fructose-1,6-bisphosphatase II: A4U42_07920; fructose-1,6-bisphosphatase I: A4U42_06035.
- D-Fructose 1,6-bisphosphate <=> D-Glyceraldehyde 3-phosphate. D-Fructose 1,6-bisphosphate <=> Glycerone phosphate + D-Glyceraldehyde 3-phosphate (R01068, EC 4.1.2.13). Catalysed by fructose-bisphosphate aldolase, class II: A4U42_05965.
- D-Glyceraldehyde 3-phosphate <=> Glycerone phosphate (R01015, EC 5.3.1.1). Catalysed by triosephosphate isomerase (TIM): A4U42_07940.
- D-Fructose 1-phosphate <=> Glycerone phosphate + D-Glyceraldehyde (R02568, EC 4.1.2.13). Catalysed by fructose-bisphosphate aldolase, class II: A4U42_05965.
- D-Fructose 1-phosphate => D-Fructose 1,6-bisphosphate. ATP + D-Fructose 1-phosphate <=> ADP + D-Fructose 1,6-bisphosphate (R13203, EC 2.7.1.56). Catalysed by 1-phosphofructokinase: fruK (A4U42_18180).
- D-Fructose => D-Fructose 1-phosphate. Protein N(pi)-phospho-L-histidine + D-Fructose <=> Protein histidine + D-Fructose 1-phosphate (R03232, EC 2.7.1.202). Catalysed by fructose PTS system EIIBC or EIIC component: A4U42_18185.
- D-Mannose => D-Mannose 6-phosphate. Protein N(pi)-phospho-L-histidine + D-Mannose <=> Protein histidine + D-Mannose 6-phosphate (R02630, EC 2.7.1.191). Catalysed by mannose PTS system EIIAB component: A4U42_20260; mannose PTS system EIIC component: A4U42_20265; mannose PTS system EIID component: A4U42_20270.
- 1,4-beta-D-Mannan => D-Mannose. 1,4-beta-D-Mannan + (n-1) H2O <=> n D-Mannose (R01332, EC 3.2.1.78). Catalysed by mannan endo-1,4-beta-mannosidase: A4U42_06555.
- 2-(alpha-D-Mannosyl)-3-phosphoglycerate => 2-O-(alpha-D-Mannosyl)-D-glycerate. 2-(alpha-D-Mannosyl)-3-phosphoglycerate + H2O <=> 2-O-(alpha-D-Mannosyl)-D-glycerate + Orthophosphate (R05790, EC 3.1.3.70). Catalysed by mannosyl-3-phosphoglycerate phosphatase: A4U42_19630.
- L-Rhamnose <=> L-Rhamnulose (R02437, EC 5.3.1.14). Catalysed by L-rhamnose isomerase: A4U42_11470.
- L-Rhamnulose => L-Rhamnulose 1-phosphate. ATP + L-Rhamnulose <=> ADP + L-Rhamnulose 1-phosphate (R03014, EC 2.7.1.5). Catalysed by rhamnulokinase: A4U42_11475.
- L-Rhamnulose 1-phosphate => (S)-Lactaldehyde + Glycerone phosphate. L-Rhamnulose 1-phosphate <=> Glycerone phosphate + (S)-Lactaldehyde (R02263, EC 4.1.2.19). Catalysed by rhamnulose-1-phosphate aldolase: A4U42_11465.
- alpha-D-Glucose <=> D-Fructose (R00878, EC 5.3.1.5). Catalysed by xylose isomerase: A4U42_09465.
- D-Mannitol 1-phosphate <=> D-Fructose 6-phosphate. D-Mannitol 1-phosphate + NAD+ <=> D-Fructose 6-phosphate + NADH + H+ (R00758, EC 1.1.1.17). Catalysed by mannitol-1-phosphate 5-dehydrogenase: A4U42_09430.
- D-Mannitol 1-phosphate <=> Mannitol. D-Mannitol 1-phosphate + H2O <=> Mannitol + Orthophosphate (R02167, EC 3.1.3.22). Catalysed by mannitol-1-/sugar-/sorbitol-6-phosphatase: A4U42_01935.
- Mannitol => D-Mannitol 1-phosphate. Protein N(pi)-phospho-L-histidine + Mannitol <=> Protein histidine + D-Mannitol 1-phosphate (R02704, EC 2.7.1.197). Catalysed by mannitol PTS system EIICBA or EIICB component: A4U42_09425.

Modules complete in this genome:
- GDP-L-Fuc biosynthesis, GDP-Man => GDP-L-Fuc (M01016)
- GDP-Man biosynthesis, Fru-6P => GDP-Man (M01000)
